NAD(+) biosynthesis in Levilactobacillus suantsaiihabitans

Class: Cofactor biosynthesis. Proteins placed by automatic annotation (unreviewed entries).

Sub-pathway: nicotinate D-ribonucleotide from nicotinate
Step 1 of 1: nicotinate phosphoribosyltransferase (EC 6.3.4.21). Genes: EGT51_08430 (A0A4Z0J906)
  5-phospho-alpha-D-ribose 1-diphosphate + nicotinate + ATP + H2O = nicotinate beta-D-ribonucleotide + ADP + phosphate + diphosphate [RHEA:36163]

Sub-pathway: deamido-NAD(+) from nicotinate D-ribonucleotide
Step 1 of 1: nicotinate-nucleotide adenylyltransferase (EC 2.7.7.18). Genes: nadD (EGT51_06805, A0A4Z0J867)
  nicotinate beta-D-ribonucleotide + ATP + H(+) = deamido-NAD(+) + diphosphate [RHEA:22860]

Sub-pathway: NAD(+) from deamido-NAD(+) (ammonia route)
Step 1 of 1: NAD(+) synthase (EC 6.3.1.5). Genes: nadE (EGT51_08425, A0A4Z0J8M1)
  deamido-NAD(+) + NH4(+) + ATP = AMP + diphosphate + NAD(+) + H(+) [RHEA:21188]
